Propanoate degradation in Actinopolyspora saharensis

Class: Organic acid metabolism. Proteins placed by automatic annotation (unreviewed entries).

Member: aconitate hydratase (EC 4.2.1.3). Genes: SAMN04489718_1423 (A0A1H1A5H1)
  citrate = D-threo-isocitrate [RHEA:10336]
Member: 3-isopropylmalate dehydratase (EC 4.2.1.33). Genes: leuC (SAMN04489718_1910, A0A1H1D640)
  (2R,3S)-3-isopropylmalate = (2S)-2-isopropylmalate [RHEA:32287]
